ABC transporters - Andreesenella acetica
KEGG pathway cace02010
Organism: Andreesenella acetica (Prokaryotes > Bacteria > Clostridia > Andreesenella)
Genes are placed on KEGG's reference pathway by orthology. The organism may not use every step.
Class: Environmental Information Processing > Membrane transport

The ATP-binding cassette (ABC) transporters form one of the largest known protein families, and are widespread in bacteria, archaea, and eukaryotes. They couple ATP hydrolysis to active transport of a wide variety of substrates such as ions, sugars, lipids, sterols, peptides, proteins, and drugs. The structure of a prokaryotic ABC transporter usually consists of three components; typically two integral membrane proteins each having six transmembrane segments, two peripheral proteins that bind and hydrolyze ATP, and a periplasmic (or lipoprotein) substrate-binding protein. Many of the genes for the three components form operons as in fact observed in many bacterial and archaeal genomes. On the other hand, in a typical eukaryotic ABC transporter, the membrane spanning protein and the ATP-binding protein are fused, forming a multi-domain protein with the membrane-spanning domain (MSD) and the nucleotide-binding domain (NBD).

Interactions and regulation (reference wiring, genes placed by orthology):
* Key: -> activation, -| inhibition, => induced expression, =| repressed expression, --- binding, -+- dissociation, ..> indirect effect, -/- lost interaction, ... state change.
* Orthophosphate is linked to the complex of pstB2/pstB3 + pstA1/pstA2 + pstC1/pstC2 + pstS1/pstS2 (relation type not given)
* Tungstate is linked to the complex of pstB1 + CACET_c08690 [tupB] + CACET_c08700 [tupA] (relation type not given)
* Orthophosphoric monoester is linked to the complex of phnC1/phnC2 + phnE1/phnE2 + ptxB/phnD (relation type not given)
* Alkanesulfonate is linked to the complex of CACET_c29890 [ssuB]/CACET_c34630 [ssuB] + CACET_c29900 [ssuC]/CACET_c34620 [ssuC] + CACET_c29880 [ssuA]/CACET_c34610 [ssuA] (relation type not given)
* Sodium cation is linked to the complex of CACET_c25570 [natA] + CACET_c25550 [natB]/CACET_c25560 [natB] (relation type not given)
* Fe3+ is linked to the complex of potA + CACET_c38490 [afuB] + CACET_c38500 [afuA] (relation type not given)
* Molybdate is linked to the complex of modC + modB + modA (relation type not given)
* Bacitracin is linked to the complex of bceA1/bceA2/bceA3 + bceB1/bceB2/bceB3 (relation type not given)
* Ciprofloxacin/Norfloxacin/Moxifloxacin is linked to the complex of CACET_c23110 [fluoroquinolone transport system ATP-binding protein] + CACET_c23120 [fluoroquinolone transport system permease protein] + CACET_c23160 [fluoroquinolone transport system permease protein] (relation type not given)
* Betaine/Choline/L-Proline is linked to the complex of CACET_c33060 [proV] + CACET_c33070 [proW] + CACET_c33080 [proX] (relation type not given)
* L-Valine/L-Leucine/L-Isoleucine is linked to the complex of livF/CACET_c02960 [livF]/CACET_c32270 [livF] + livG/CACET_c02950 [livG]/CACET_c32280 [livG] + livM/CACET_c02940 [livM]/CACET_c32290 [livM] + braD/CACET_c02930 [livH]/CACET_c32300 [livH] + braC/CACET_c02920 [livK]/CACET_c32310 [livK] (relation type not given)
* D-Methionine is linked to the complex of CACET_c03820 [metN]/CACET_c05460 [metN] + CACET_c03810 [metI]/CACET_c05470 [metI] + CACET_c03800 [metQ]/CACET_c05450 [metQ] (relation type not given)
* Nickel(2+) is linked to the complex of oppF/nikE + CACET_c18110 [nikD]/CACET_c34240 [nikD] + nikC/CACET_c18100 [nikC] + nikB/CACET_c18090 [nikB] + nikA1/nikA3/CACET_c28780 [nikA] (relation type not given)
* Coelichelin/Fe-enterobactin is linked to the complex of CACET_c25840 [fagD] + CACET_c25830 [fepD] + CACET_c25810 [fepC] + CACET_c25820 [fepG] (relation type not given)
* Adenosine/Inosine/Uridine is linked to the complex of CACET_c13550 [bmpA]/CACET_c34730 [bmpA] + CACET_c13580 [nupC]/CACET_c34700 [nupC] + CACET_c13560 [nupA]/CACET_c34720 [nupA] + CACET_c13570 [nupB]/CACET_c34710 [nupB] (relation type not given)
* Zinc cation/Manganese/Fe2+ is linked to the complex of CACET_c05230 [troB] + CACET_c05250 [troD] + CACET_c05240 [troC] + CACET_c05220 [troA] (relation type not given)
* AI-2/D-Ribose/D-Xylose is linked to the complex of rbsA2/rbsA3 + rbsC1/rbsC2 + rbsB1/rbsB2 (relation type not given)
* Cobalt ion is linked to the complex of cbiQ1/cbiQ4/CACET_c25990 [cbiQ] + cbiM1/cbiM2/CACET_c05180 [cbiM] + cbiO1/CACET_c05200 [cbiO]/CACET_c38120 [cbiO] (relation type not given)
* Nickel is linked to the complex of cbiQ1/cbiQ4/CACET_c25990 [cbiQ] + cbiM1/cbiM2/CACET_c05180 [cbiM] + cbiO1/CACET_c05200 [cbiO]/CACET_c38120 [cbiO] (relation type not given)
* Biotin is linked to bioY (relation type not given)
* Biotin is linked to the complex of cbiQ2/cbiQ3 + cbiO3/CACET_c08630 [ecfA1] + bioY + cbiO2/CACET_c08640 [ecfA2] (relation type not given)
* sn-Glycerol 3-phosphate is linked to the complex of msmX/ugpC + ugpE/CACET_c24580 [ugpE] + ugpA/CACET_c24590 [ugpA] + ugpB/CACET_c24600 [ugpB] (relation type not given)
* myo-Inositol is linked to the complex of CACET_c24730 [inositol transport system ATP-binding protein] + CACET_c24720 [inositol transport system permease protein] + CACET_c24710 [inositol transport system substrate-binding protein] (relation type not given)

Genes:
* CACET_c08700: ABC-type tungstate transport system, periplasmic component [K05772]
* CACET_c08690: carbohydrate ABC transporter ATP-binding protein, CUT1 family [K05773]
* pstB1 (CACET_c08680): phosphate ABC transport system ATP-binding protein PstB [K06857; EC 7.3.2.6]
* CACET_c29880: ABC transporter, substrate-binding protein, aliphatic sulfonates family [K15553]
* CACET_c34610: ABC-type nitrate/sulfonate/bicarbonate transport system, periplasmic component [K15553]
* CACET_c29900: ABC-type nitrate/sulfonate/bicarbonate transport system, permease component [K15554]
* CACET_c34620: ABC-type nitrate/sulfonate/bicarbonate transport system, permease component [K15554]
* CACET_c29890: ABC-type nitrate/sulfonate/bicarbonate transport system, ATpase component [K15555; EC 7.6.2.14]
* CACET_c34630: ABC-type nitrate/sulfonate/bicarbonate transport system, ATpase component [K15555; EC 7.6.2.14]
* modA (CACET_c14060): molybdate ABC transporter, periplasmic molybdate-binding protein [K02020]
* modB (CACET_c14070): molybdenum transport system permease protein ModB [K02018]
* modC (CACET_c14080): molybdenum import ATP-binding protein ModC [K02017; EC 7.3.2.5]
* CACET_c38500: ABC-type Fe3 transport system, periplasmic component [K02012]
* CACET_c38490: ABC-type Fe3 transport system, permease component [K02011]
* potA (CACET_c38480): spermidine/putrescine import ATP-binding protein PotA [K02010; EC 7.2.2.7]
* CACET_c33080: ABC-type proline/glycine betaine transport system, periplasmic component [K02002]
* CACET_c33070: ABC-type proline/glycine betaine transport system, permease component [K02001]
* CACET_c33060: ABC-type glycine betaine/L-proline transport system ATP binding subunit [K02000; EC 7.6.2.9]
* CACET_c38830: monosaccharide ABC transporter substrate-binding protein, CUT2 family [K10546]
* xylH (CACET_c38810): xylose transport system permease protein XylH [K10547]
* araG (CACET_c38820): L-arabinose transport ATP-binding protein AraG [K10548; EC 7.5.2.-]
* CACET_c13550: nucleoside-binding protein [K07335]
* CACET_c34730: nucleoside-binding protein [K07335]
* CACET_c13570: nucleoside ABC transporter membrane protein [K23535]
* CACET_c34710: nucleoside ABC transporter membrane protein [K23535]
* CACET_c13580: nucleoside ABC transporter membrane protein [K23536]
* CACET_c34700: nucleoside ABC transporter membrane protein [K23536]
* CACET_c13560: nucleoside ABC transporter ATP-binding protein [K23537]
* CACET_c34720: nucleoside ABC transporter membrane protein [K23537]
* rbsB1 (CACET_c03210): D-ribose-binding protein RbsB [K10439]
* rbsB2 (CACET_c12900): ribose ABC transport system substrate binding protein RbsB [K10439]
* rbsC1 (CACET_c03230): ribose transport system permease protein RbsC [K10440]
* rbsC2 (CACET_c12890): ribose ABC transport system permease protein RbsC [K10440]
* rbsA2 (CACET_c03220): ribose import ATP-binding protein RbsA [K10441; EC 7.5.2.7]
* rbsA3 (CACET_c12880): ribose ABC transport system ATP-binding protein RbsA [K10441; EC 7.5.2.7]
* CACET_c24710: monosaccharide ABC transporter substrate-binding protein, CUT2 family [K17213]
* CACET_c24720: monosaccharide ABC transporter membrane protein, CUT2 family [K17214]
* CACET_c24730: monosaccharide ABC transporter ATP-binding protein, CUT2 family [K17215]
* CACET_c24600: ABC-type sugar transport system, periplasmic component [K05813]
* ugpB (CACET_c29770): sn-glycerol-3-phosphate-binding periplasmic protein UgpB [K05813]
* CACET_c24590: ABC-type sugar transport system, permease component [K05814]
* ugpA (CACET_c29790): sn-glycerol-3-phosphate ABC transport system permease protein UgpA [K05814]
* CACET_c24580: ABC-type sugar transport system, permease component [K05815]
* ugpE (CACET_c29780): sn-glycerol-3-phosphate transport system permease protein UgpE [K05815]
* msmX (CACET_c24570): maltodextrin import ATP-binding protein MsmX [K05816; EC 7.6.2.10]
* ugpC (CACET_c29800): sn-glycerol 3-phosphate transport system ATP-binding protein UgpC [K05816; EC 7.6.2.10]
* pstS1 (CACET_c12690): phosphate ABC transport system substrate-binding protein PstS [K02040]
* pstS2 (CACET_c37230): phosphate ABC transport system substrate binding protein PstS [K02040]
* pstC1 (CACET_c12680): phosphate ABC transport system permease protein PstC [K02037]
* pstC2 (CACET_c37220): phosphate ABC transport system permease protein PstC [K02037]
* pstA1 (CACET_c12670): phosphate ABC transport system permease protein PstA [K02038]
* pstA2 (CACET_c37210): phosphate ABC transport system permease protein PstA [K02038]
* pstB2 (CACET_c12660): phosphate ABC transport system ATP-binding protein PstB [K02036; EC 7.3.2.1]
* pstB3 (CACET_c37200): phosphate ABC transport system ATP-binding protein PstB [K02036; EC 7.3.2.1]
* ptxB (CACET_c07010): phosphate/phosphite/phosphonate ABC transporters, periplasmic binding protein PtxB [K02044]
* phnD (CACET_c28670): phosphate/phosphite/phosphonate ABC transporters, periplasmic binding protein PhnD [K02044]
* phnE1 (CACET_c07020): phosphonate ABC transporter, permease protein PhnE [K02042]
* phnE2 (CACET_c28650): phosphonate ABC transporter, permease protein PhnE [K02042]
* phnC1 (CACET_c07030): phosphonate ABC transporter, ATP-binding protein PhnC [K02041; EC 7.3.2.2]
* phnC2 (CACET_c28660): phosphonate ABC transporter, ATP-binding protein PhnC [K02041; EC 7.3.2.2]
* CACET_c02920: amino acid/amide ABC transporter substrate-binding protein, HAAT family [K01999]
* CACET_c32310: amino acid/amide ABC transporter substrate-binding protein, HAAT family [K01999]
* braC (CACET_c33030): leucine-, isoleucine-, valine-, threonine-, and alanine-binding protein BraC [K01999]
* CACET_c02930: amino acid/amide ABC transporter membrane protein 1, HAAT family [K01997]
* CACET_c32300: amino acid/amide ABC transporter membrane protein 1, HAAT family [K01997]
* braD (CACET_c33020): high-affinity branched-chain amino acid transport system permease protein BraD [K01997]
* CACET_c02940: amino acid/amide ABC transporter membrane protein 2, HAAT family [K01998]
* CACET_c32290: amino acid/amide ABC transporter membrane protein 2, HAAT family [K01998]
* livM (CACET_c33010): high-affinity branched-chain amino acid transport system permease protein LivM [K01998]
* CACET_c02950: amino acid/amide ABC transporter ATP-binding protein 1, HAAT family [K01995]
* CACET_c32280: amino acid/amide ABC transporter ATP-binding protein 1, HAAT family [K01995]
* livG (CACET_c33000): high-affinity branched-chain amino acid transport ATP-binding protein LivG [K01995]
* CACET_c02960: amino acid/amide ABC transporter ATP-binding protein 2, HAAT family [K01996]
* CACET_c32270: amino acid/amide ABC transporter ATP-binding protein 2, HAAT family [K01996]
* livF (CACET_c32990): high-affinity branched-chain amino acid transport ATP-binding protein LivF [K01996]
* CACET_c03800: ABC-type metal ion transport system, periplasmic component/surface antigen [K02073]
* CACET_c05450: ABC-type metal ion transport system, periplasmic component [K02073]
* CACET_c03810: ABC-type metal ion transport system, permease component [K02072]
* CACET_c05470: ABC-type metal ion transport system, permease component [K02072]
* CACET_c03820: ABC-type metal ion transport system, ATpase component [K02071]
* CACET_c05460: ABC-type metal ion transport system, ATpase component [K02071]
* nikA1 (CACET_c18080): nickel-binding periplasmic protein NikA [K15584]
* CACET_c28780: nickel ABC transporter, nickel/metallophore periplasmic binding protein [K15584]
* nikA3 (CACET_c34270): nickel-binding periplasmic protein NikA [K15584]
* CACET_c18090: ABC-type dipeptide/oligopeptide/nickel transport system, permease component [K15585]
* nikB (CACET_c34260): nickel transport system permease protein NikB [K15585]
* CACET_c18100: ABC-type dipeptide/oligopeptide/nickel transport system, permease component [K15586]
* nikC (CACET_c34250): nickel transport system permease protein NikC [K15586]
* CACET_c18110: ABC-type dipeptide/oligopeptide/nickel transport system, ATpase component [K15587; EC 7.2.2.11]
* CACET_c34240: oligopeptide/dipeptide ABC transporter, ATP-binding protein [K15587; EC 7.2.2.11]
* oppF (CACET_c18120): oligopeptide transport ATP-binding protein OppF [K10824; EC 7.2.2.11]
* nikE (CACET_c34230): nickel import ATP-binding protein NikE [K10824; EC 7.2.2.11]
* CACET_c25840: ABC-type Fe3+-hydroxamate transport system, periplasmic component [K25286]
* CACET_c25830: ABC-type Fe3+-siderophore transport system, permease component [K23186]
* CACET_c25820: ABC-type enterobactin transport system, permease component [K23187]
* CACET_c25810: ABC-type cobalamin/Fe3+-siderophore transport system, ATpase component [K23188; EC 7.2.2.17, 7.2.2.-]
* CACET_c05220: ABC-type metal ion transport system, periplasmic component [K11707]
* CACET_c05240: ABC-type Mn2+/Zn2+ transport systems, permease component [K11708]
* CACET_c05250: ABC-type Mn2+/Zn2+ transport systems, permease component [K11709]
* CACET_c05230: ABC-type Mn/Zn transport systems, ATpase component [K11710; EC 7.2.2.5]
* CACET_c05180: ABC-type Co2 transport system permease component-like protein [K02007]
* cbiM1 (CACET_c25960): cobalamin (vitamin B12) biosynthesis CbiM protein CbiM [K02007]
* cbiM2 (CACET_c38100): cobalamin (vitamin B12) biosynthesis CbiM protein CbiM [K02007]
* cbiQ1 (CACET_c05190): cobalt ABC transport system permease protein CbiQ [K02008]
* CACET_c25990: cobalt transport protein [K02008]
* cbiQ4 (CACET_c38110): cobalt ABC transport system permease protein CbiQ [K02008]
* CACET_c05200: ABC-type cobalt transport system, ATpase component [K02006]
* cbiO1 (CACET_c25980): cobalt ABC transporter ATP-binding protein CbiO [K02006]
* CACET_c38120: cobalt transport protein ATP-binding subunit [K02006]
* CACET_c25950: hypothetical protein [K16915]
* CACET_c38130: hypothetical protein [K16915]
* bioY (CACET_c07980): biotin transporter BioY [K03523]
* cbiQ2 (CACET_c08650): cobalt ABC transport system permease protein CbiQ [K16785]
* cbiQ3 (CACET_c35900): cobalt ABC transport system permease protein CbiQ [K16785]
* CACET_c08630: ABC-type cobalt transport system, ATpase component [K16786; EC 7.-.-.-]
* cbiO3 (CACET_c35920): cobalt ABC transporter ATP-binding protein CbiO [K16786; EC 7.-.-.-]
* CACET_c08640: ABC-type cobalt transport system, ATpase component [K16787; EC 7.-.-.-]
* cbiO2 (CACET_c35910): cobalt ABC transporter ATP-binding protein CbiO [K16787; EC 7.-.-.-]
* CACET_c25550: ABC-type Na+ efflux pump, permease component [K09696]
* CACET_c25560: ABC-2 family transporter protein [K09696]
* CACET_c25570: ABC-type Na+ transport system, ATpase component [K09697; EC 7.2.2.4]
* bceB1 (CACET_c12060): bacitracin ABC transport system permease protein BceB [K11632]
* bceB2 (CACET_c17070): bacitracin ABC transport system permease protein BceB [K11632]
* bceB3 (CACET_c26540): bacitracin ABC transport system permease protein BceB [K11632]
* bceA1 (CACET_c12050): bacitracin ABC transport system ATP-binding protein BceA [K11631]
* bceA2 (CACET_c17060): bacitracin ABC transport system ATP-binding protein BceA [K11631]
* bceA3 (CACET_c26550): bacitracin ABC transport system ATP-binding protein BceA [K11631]
* CACET_c26670: antibiotic ABC transporter permease protein [K20491]
* CACET_c26660: antibiotic ABC transporter permease protein [K20492]
* CACET_c26680: antibiotic ABC transporter ATP-binding protein [K20490]
* CACET_c23160: ABC-2 type transporter [K16905]
* CACET_c23120: ABC-2 family transporter protein [K16906]
* CACET_c23110: ABC-type multidrug transport system, ATpase component [K16907; EC 7.6.2.-]
* ftsX (CACET_c32820): cell division protein FtsX [K09811]
* ftsE (CACET_c32830): cell division ATP-binding protein FtsE [K09812]
* CACET_c05070: hypothetical protein [K16919]
* CACET_c05080: ABC-type multidrug transport system, ATpase component [K16921]
* CACET_c29200: ABC-type multidrug transport system, ATpase and permease component [K14698; EC 7.-.-.-]
* CACET_c29190: ABC-type multidrug transport system, ATpase and permease component [K14699; EC 7.-.-.-]
* CACET_c14340: ABC-type multidrug transport system, ATpase and permease component [K18889]
* CACET_c14330: ABC-type multidrug transport system, ATpase and permease component [K18890]
* CACET_c28410: ABC-type multidrug transport system, ATpase and permease component [K18887]
* CACET_c30730: ABC-type multidrug transport system, ATpase and permease component [K18887]
* CACET_c28400: ABC-type multidrug transport system, ATpase and permease component [K18888]
* CACET_c30720: ABC-type multidrug transport system, ATpase and permease component [K18888]
* CACET_c08220: ABC-type bacteriocin transporter [K20344]
* CACET_c08320: ABC-type bacteriocin/lantibiotic exporter [K20344]
* CACET_c24380: ABC-type multidrug transport system, ATpase and permease component [K16012]
* CACET_c28710: ABC-type multidrug transport system, ATpase and permease component [K16012]
* CACET_c24390: ABC-type multidrug transport system, ATpase and permease component [K16013]
* CACET_c28720: ABC-type multidrug transport system, ATpase and permease component [K16013]
* CACET_c23230: ABC transport system ATP-binding protein [K18231]
